Organism: Amaricoccus macauensis. Proteins placed by automatic annotation (unreviewed entries).

Member: glucosamine-1-phosphate N-acetyltransferase (EC 2.3.1.157); UDP-N-acetylglucosamine diphosphorylase (EC 2.7.7.23). Genes: glmU (HNP73_000167, A0A840SK30)
  alpha-D-glucosamine 1-phosphate + acetyl-CoA = N-acetyl-alpha-D-glucosamine 1-phosphate + CoA + H(+) [RHEA:13725]
  N-acetyl-alpha-D-glucosamine 1-phosphate + UTP + H(+) = UDP-N-acetyl-alpha-D-glucosamine + diphosphate [RHEA:13509]
Member: UDP-3-O-(3-hydroxymyristoyl)glucosamine N-acyltransferase (EC 2.3.1.191). Genes: lpxD (HNP73_000126, A0A840SHP3)
  a UDP-3-O-[(3R)-3-hydroxyacyl]-alpha-D-glucosamine + a (3R)-hydroxyacyl-[ACP] = a UDP-2-N,3-O-bis[(3R)-3-hydroxyacyl]-alpha-D-glucosamine + holo-[ACP] + H(+) [RHEA:53836]
Member: lipid-A-disaccharide synthase (EC 2.4.1.182). Genes: lpxB (HNP73_003542, A0A840SSL4)
  a lipid X + a UDP-2-N,3-O-bis[(3R)-3-hydroxyacyl]-alpha-D-glucosamine = a lipid A disaccharide + UDP + H(+) [RHEA:67828]

Pathway: LPS lipid A biosynthesis (bacterial outer membrane biogenesis) in Amaricoccus macauensis.
